L-arginine biosynthesis in Candidatus Acidianus copahuensis

Class: Amino-acid biosynthesis. Proteins placed by automatic annotation (unreviewed entries).

Sub-pathway: carbamoyl phosphate from bicarbonate
Step 1 of 1: carbamoyl-phosphate synthase (glutamine-hydrolyzing) (EC 6.3.5.5). Genes: carA (CM19_07675, A0A031LPW8)
  hydrogencarbonate + L-glutamine + 2 ATP + H2O = carbamoyl phosphate + L-glutamate + 2 ADP + phosphate + 2 H(+) [RHEA:18633]
  L-glutamine + H2O = L-glutamate + NH4(+) [RHEA:15889]
Step 1 of 1: carbamoyl-phosphate synthase (glutamine-hydrolyzing) (EC 6.3.5.5); carbamoyl-phosphate synthase (ammonia) (EC 6.3.4.16). Genes: carB (CM19_07680, A0A031LNX6)
  hydrogencarbonate + L-glutamine + 2 ATP + H2O = carbamoyl phosphate + L-glutamate + 2 ADP + phosphate + 2 H(+) [RHEA:18633]
  hydrogencarbonate + NH4(+) + 2 ATP = carbamoyl phosphate + 2 ADP + phosphate + 2 H(+) [RHEA:18029]

Sub-pathway: L-arginine from L-ornithine and carbamoyl phosphate
Step 2 of 3: argininosuccinate synthase (EC 6.3.4.5). Genes: argG (CM19_07665, A0A031LMY4)
  L-citrulline + L-aspartate + ATP = 2-(N(omega)-L-arginino)succinate + AMP + diphosphate + H(+) [RHEA:10932]
Step 3 of 3: argininosuccinate lyase (EC 4.3.2.1). Genes: argH (CM19_07670, A0A031LLC2)
  2-(N(omega)-L-arginino)succinate = fumarate + L-arginine [RHEA:24020]

Not placed at a step:
Member: [amino group carrier protein]-lysine hydrolase (EC 3.5.1.130); [amino group carrier protein]-ornithine hydrolase (EC 3.5.1.132). Genes: lysK (CM19_08525, A0A031LNP8)
  [amino-group carrier protein]-C-terminal-gamma-(L-lysyl)-L-glutamate + H2O = [amino-group carrier protein]-C-terminal-L-glutamate + L-lysine [RHEA:48684]
  [amino-group carrier protein]-C-terminal-gamma-(L-ornithyl)-L-glutamate + H2O = [amino-group carrier protein]-C-terminal-L-glutamate + L-ornithine [RHEA:52676]
Member: [amino-group carrier protein]-L-glutamate 6-kinase (EC 2.7.2.19); [amino-group carrier protein]-L-2-aminoadipate 6-kinase (EC 2.7.2.17). Genes: lysZ (CM19_08550, A0A031LNQ2)
  [amino-group carrier protein]-C-terminal-gamma-(L-glutamyl)-L-glutamate + ATP = [amino-group carrier protein]-C-terminal-gamma-(5-phospho-L-glutamyl)-L-glutamate + ADP [RHEA:52632]
  [amino-group carrier protein]-C-terminal-N-(1,4-dicarboxybutan-1-yl)-L-glutamine + ATP = [amino-group carrier protein]-C-terminal-N-(1-carboxy-5-phosphooxy-5-oxopentan-1-yl)-L-glutamine + ADP [RHEA:41944]
Member: [amino-group carrier protein]-5-phospho-L-glutamate reductase (EC 1.2.1.106); [amino-group carrier protein]-6-phospho-L-2-aminoadipate reductase (EC 1.2.1.103). Genes: lysY (CM19_08555, A0A031LN00)
  [amino-group carrier protein]-C-terminal-gamma-(L-glutamyl-5-semialdehyde)-L-glutamate + phosphate + NADP(+) = [amino-group carrier protein]-C-terminal-gamma-(5-phospho-L-glutamyl)-L-glutamate + NADPH + H(+) [RHEA:52668]
  [amino-group carrier protein]-C-terminal-N-(1-carboxy-5-oxopentan-1-yl)-L-glutamine + phosphate + NADP(+) = [amino-group carrier protein]-C-terminal-N-(1-carboxy-5-phosphooxy-5-oxopentan-1-yl)-L-glutamine + NADPH + H(+) [RHEA:41948]
Member: [amino-group carrier protein]-gamma-(L-ornithyl)-L-glutamate aminotransferase (EC 2.6.1.124); [amino group carrier protein]-gamma-(L-lysyl)-L-glutamate aminotransferase (EC 2.6.1.118). Genes: lysJ (CM19_08530, A0A031LMZ5)
  [amino-group carrier protein]-C-terminal-gamma-(L-ornithyl)-L-glutamate + 2-oxoglutarate = [amino-group carrier protein]-C-terminal-gamma-(L-glutamyl-5-semialdehyde)-L-glutamate + L-glutamate [RHEA:52672]
  [amino-group carrier protein]-C-terminal-gamma-(L-lysyl)-L-glutamate + 2-oxoglutarate = [amino-group carrier protein]-C-terminal-N-(1-carboxy-5-oxopentan-1-yl)-L-glutamine + L-glutamate [RHEA:41952]
